A KEGG organism pathway
Organism: Shewanella psychrophila (Prokaryotes > Bacteria > other Gammaproteobacteria > Shewanella)
Projected from a reference pathway through KEGG orthologs, so not all of it need apply to this organism.

## Reactions
1,3,4,6-Tetrachloro-1,4-cyclohexadiene => 2,4,5-Trichloro-2,5-cyclohexadiene-1-ol. 1,3,4,6-Tetrachloro-1,4-cyclohexadiene + H2O <=> 2,4,5-Trichloro-2,5-cyclohexadiene-1-ol + Hydrochloric acid (R05369, EC 3.8.1.5). Catalysed by haloalkane dehalogenase: Sps_02009.
2,4,5-Trichloro-2,5-cyclohexadiene-1-ol => 2,5-Dichloro-2,5-cyclohexadiene-1,4-diol. 2,4,5-Trichloro-2,5-cyclohexadiene-1-ol + H2O <=> 2,5-Dichloro-2,5-cyclohexadiene-1,4-diol + Hydrochloric acid (R05370, EC 3.8.1.5). Catalysed by haloalkane dehalogenase: Sps_02009.
2,5-Dichloro-carboxymethylenebut-2-en-4-olide => 2,5-Dichloro-4-oxohex-2-enedioate. 2,5-Dichloro-carboxymethylenebut-2-en-4-olide + H2O <=> 2,5-Dichloro-4-oxohex-2-enedioate (R06835, EC 3.1.1.45). Catalysed by carboxymethylenebutenolidase: Sps_04932.
Chloroacetic acid => Glycolate. Chloroacetic acid + H2O <=> Glycolate + Hydrochloric acid (R05287, EC 3.8.1.2). Catalysed by 2-haloacid dehalogenase: Sps_04811.
cis-2-Chloro-4-carboxymethylenebut-2-en-1,4-olide => 2-Chloromaleylacetate. cis-2-Chloro-4-carboxymethylenebut-2-en-1,4-olide + H2O <=> 2-Chloromaleylacetate (R05511, EC 3.1.1.45). Catalysed by carboxymethylenebutenolidase: Sps_04932.
trans-4-Carboxymethylenebut-2-en-4-olide => 2-Maleylacetate. trans-4-Carboxymethylenebut-2-en-4-olide + H2O <=> 2-Maleylacetate (R06838, EC 3.1.1.45). Catalysed by carboxymethylenebutenolidase: Sps_04932.
cis-4-Carboxymethylenebut-2-en-4-olide => 2-Maleylacetate. cis-4-Carboxymethylenebut-2-en-4-olide + H2O <=> 2-Maleylacetate (R03893, EC 3.1.1.45). Catalysed by carboxymethylenebutenolidase: Sps_04932.
Protoanemonin => cis-Acetylacrylate. Protoanemonin + H2O <=> cis-Acetylacrylate (R05510, EC 3.1.1.45). Catalysed by carboxymethylenebutenolidase: Sps_04932.
beta-1,2,3,4,5,6-Hexachlorocyclohexane => beta-2,3,4,5,6-Pentachlorocyclohexanol. beta-1,2,3,4,5,6-Hexachlorocyclohexane + H2O <=> beta-2,3,4,5,6-Pentachlorocyclohexanol + Hydrochloric acid (R07669, EC 3.8.1.5). Catalysed by haloalkane dehalogenase: Sps_02009.
beta-2,3,4,5,6-Pentachlorocyclohexanol => beta-2,3,5,6-Tetrachloro-1,4-cyclohexanediol. beta-2,3,4,5,6-Pentachlorocyclohexanol + H2O <=> beta-2,3,5,6-Tetrachloro-1,4-cyclohexanediol + Hydrochloric acid (R07670, EC 3.8.1.5). Catalysed by haloalkane dehalogenase: Sps_02009.
2,3,5-Trichlorodienelactone => 2,3,5-Trichloromaleylacetate. 2,3,5-Trichlorodienelactone + H2O <=> 2,3,5-Trichloromaleylacetate (R09136, EC 3.1.1.45). Catalysed by carboxymethylenebutenolidase: Sps_04932.

Name of this pathway: Chlorocyclohexane and chlorobenzene degradation - Shewanella psychrophila
KEGG pathway spsw00361
Class: Metabolism > Xenobiotics biodegradation and metabolism
